Organism: Aspergillus cristatus. Proteins placed by automatic annotation (unreviewed entries).

Member: deoxyhypusine monooxygenase (EC 1.14.99.29). Genes: LIA1 (SI65_08652, A0A1E3B4D5)
  [eIF5A protein]-deoxyhypusine + AH2 + O2 = [eIF5A protein]-hypusine + A + H2O [RHEA:14101]

Pathway: eIF5A hypusination (protein modification) in Aspergillus cristatus.
